One subsystem of EMBL GEMs Pararhizobium antarcticum 59, a genome-scale metabolic model of Pararhizobium antarcticum 59: 11 reactions and 8 genes.
The model file names no subsystems; reactions are grouped by the subsystem or pathway that their identifiers have in BiGG, VMH, KEGG or MetaCyc, so a group may be only a fragment of its pathway.

1. Murein D,D-carboxypeptidase (murein5p3p) (periplasm), EC 3.4.16.4
   H2O + Two linked disacharide pentapeptide and tripeptide murein units (uncrosslinked, middle of chain) → D-Alanine + Two linked disacharide tetrapeptide and tripeptide murein units (uncrosslinked, middle of chain)  (periplasm)
   Genes: WP_071831798.1 or WP_071834921.1

2. Murein polymerizing transglycosylase
   2 Undecaprenyl-diphospho-N-acetylmuramoyl-(N-acetylglucosamine)-L-ala-D-glu-meso-2,6-diaminopimeloyl-D-ala-D-ala [cytosol] → 2 H+ [cytosol] + 2 Undecaprenyl diphosphate [cytosol] + Two linked disacharide pentapeptide murein units (uncrosslinked, middle of chain) [periplasm]
   Genes: WP_071832852.1 or WP_071833075.1 or WP_071833883.1 or WP_071835742.1 or (WP_071832852.1 and WP_071835568.1)

3. Murein crosslinking transpeptidase 1A:(A2pm->D-ala) (periplasm)
   Two linked disacharide pentapeptide murein units (uncrosslinked, middle of chain) → D-Alanine + Two disacharide linked murein units, pentapeptide crosslinked tetrapeptide (A2pm->D-ala) (middle of chain)  (periplasm)

4. Murein D,D-carboxypeptidase (murein5px4p) (periplasm), EC 3.4.16.4
   H2O + Two disacharide linked murein units, pentapeptide crosslinked tetrapeptide (A2pm->D-ala) (middle of chain) → D-Alanine + Two disacharide linked murein units, tetrapeptide corsslinked tetrapeptide (A2pm->D-ala) (middle of chain)  (periplasm)
   Genes: WP_071831798.1 or WP_071834921.1

5. Murein crosslinking transpeptidase 1B:(A2pm->A2pm) (periplasm)
   Two linked disacharide pentapeptide murein units (uncrosslinked, middle of chain) → D-Alanyl-D-alanine + Two disacharide linked murein units, pentapeptide corsslinked tripeptide (A2pm->A2pm) (middle of chain)  (periplasm)

6. Murein L,D-carboxypeptidase (murein5px3p) (periplasm), EC 3.4.17.13
   H2O + Two disacharide linked murein units, pentapeptide corsslinked tripeptide (A2pm->A2pm) (middle of chain) → D-Alanyl-D-alanine + Two disacharide linked murein units, tripeptide crosslinked tripeptide (A2pm->A2pm) (middle of chain)  (periplasm)

7. Murein D,D-carboxypeptidase (murein5p5p) (periplasm), EC 3.4.16.4
   H2O + Two linked disacharide pentapeptide murein units (uncrosslinked, middle of chain) → D-Alanine + Two linked disacharide pentapeptide and tetrapeptide murein units (uncrosslinked, middle of chain)  (periplasm)
   Genes: WP_071831798.1 or WP_071834921.1

8. Murein D,D-carboxypeptidase (murein5p4p) (periplasm), EC 3.4.16.4
   H2O + Two linked disacharide pentapeptide and tetrapeptide murein units (uncrosslinked, middle of chain) → D-Alanine + Two linked disacharide tetrapeptide murein units (uncrosslinked, middle of chain)  (periplasm)
   Genes: WP_071831798.1 or WP_071834921.1

9. Murein polymerizing transglycosylase 2 (three linked units)
   Undecaprenyl-diphospho-N-acetylmuramoyl-(N-acetylglucosamine)-L-ala-D-glu-meso-2,6-diaminopimeloyl-D-ala-D-ala [cytosol] + Two linked disacharide pentapeptide murein units (uncrosslinked, middle of chain) [periplasm] → H+ [cytosol] + Undecaprenyl diphosphate [cytosol] + Three linked disacharide pentapeptide murein units (uncrosslinked, middle of chain) [periplasm]
   Genes: WP_071832852.1 or WP_083531187.1 or (WP_071832852.1 and WP_071835568.1)

10. Murein crosslinking transpeptidase 1A:(A2pm->D-ala) (periplasm)
   Three linked disacharide pentapeptide murein units (uncrosslinked, middle of chain) → 2 D-Alanine + Three disacharide linked murein units (pentapeptide crosslinked tetrapeptide (A2pm->D-ala) tetrapeptide corsslinked tetrapeptide (A2pm->D-ala)) (middle of chain)  (periplasm)

11. Murein D,D-carboxypeptidase (murein5px4px4p) (periplasm), EC 3.4.16.4
   H2O + Three disacharide linked murein units (pentapeptide crosslinked tetrapeptide (A2pm->D-ala) tetrapeptide corsslinked tetrapeptide (A2pm->D-ala)) (middle of chain) → D-Alanine + Three disacharide linked murein units (tetrapeptide crosslinked tetrapeptide (A2pm->D-ala) & tetrapeptide corsslinked tetrapeptide (A2pm->D-ala)) (middle of chain)  (periplasm)
   Genes: WP_071831798.1 or WP_071834921.1

Genes: WP_071831798.1, WP_071834921.1, WP_071832852.1, WP_071833075.1, WP_071833883.1, WP_071835742.1, WP_071835568.1, WP_083531187.1

Subsystem: Murein Biosynthesis